Organism: Herbihabitans rhizosphaerae. Proteins placed by automatic annotation (unreviewed entries).

Member: phosphatidylglycerol--prolipoprotein diacylglyceryl transferase (EC 2.5.1.145). Genes: lgt (EV193_10976, A0A4Q7KGP2)
  L-cysteinyl-[prolipoprotein] + a 1,2-diacyl-sn-glycero-3-phospho-(1'-sn-glycerol) = an S-1,2-diacyl-sn-glyceryl-L-cysteinyl-[prolipoprotein] + sn-glycerol 1-phosphate + H(+) [RHEA:56712]

Pathway: lipoprotein biosynthesis (diacylglyceryl transfer) (protein modification) in Herbihabitans rhizosphaerae.
